Nitrate reduction (assimilation) in Acidithiobacillus caldus SM-1

Class: Nitrogen metabolism. Proteins placed by automatic annotation (unreviewed entries).

Other members. Genes: Atc_1126 (F9ZLT4)
